A KEGG organism pathway
Organism: Mesoterricola sediminis (Prokaryotes > Bacteria > Acidobacteriota > Mesoterricola)
Derived from the reference map by orthology, which does not show that the pathway is active here.

Reaction sequence 1:
1. L-Methionine => S-Adenosyl-L-methionine. Orthophosphate + Diphosphate + S-Adenosyl-L-methionine <=> ATP + L-Methionine + H2O (R00177, EC 2.5.1.6). Catalysed by S-adenosylmethionine synthetase: metK (METESE_30510).
2. S-Adenosyl-L-methionine => S-Adenosyl-L-homocysteine. S-Adenosyl-L-methionine + DNA cytosine <=> S-Adenosyl-L-homocysteine + 5-Methylcytosine in DNA (R04858, EC 2.1.1.37). Catalysed by DNA (cytosine-5)-methyltransferase 1: METESE_11990, METESE_21210.
3. S-Adenosyl-L-homocysteine => L-Homocysteine. S-Adenosyl-L-homocysteine + H2O <=> Adenosine + L-Homocysteine (R00192, EC 3.13.2.1). Catalysed by adenosylhomocysteinase: ahcY (METESE_21280).
4. L-Serine + L-Homocysteine => L-Cystathionine. L-Serine + L-Homocysteine <=> L-Cystathionine + H2O (R01290, EC 4.2.1.22). Catalysed by cystathionine beta-synthase: METESE_37600.

Reaction sequence 2 (genes listed for only part of it):
1. Tetrahydrofolate <=> 5,10-Methylenetetrahydrofolate. 5,10-Methylenetetrahydrofolate + Glycine + H2O <=> Tetrahydrofolate + L-Serine (R00945, EC 2.1.2.1). Catalysed by glycine hydroxymethyltransferase: glyA (METESE_00090).
2. 5,10-Methylenetetrahydrofolate <=> 5,10-Methenyltetrahydrofolate. 5,10-Methylenetetrahydrofolate + NADP+ <=> 5,10-Methenyltetrahydrofolate + NADPH (R01220, EC 1.5.1.5). Catalysed by methylenetetrahydrofolate dehydrogenase (NADP+) / methenyltetrahydrofolate cyclohydrolase: folD_1 (METESE_00690), folD_2 (METESE_35670).
3. 5,10-Methenyltetrahydrofolate <=> 10-Formyltetrahydrofolate. 5,10-Methenyltetrahydrofolate + H2O <=> 10-Formyltetrahydrofolate + H+ (R01655, EC 3.5.4.9). Catalysed by methylenetetrahydrofolate dehydrogenase (NADP+) / methenyltetrahydrofolate cyclohydrolase: folD_1, folD_2.
4. 10-Formyltetrahydrofolate <=> Tetrahydrofolate. Reaction R00943. No gene is listed for this step.

Further reactions:
* L-Cystathionine => L-Cysteine. L-Cystathionine + H2O <=> L-Cysteine + Ammonia + 2-Oxobutanoate (R01001, EC 4.4.1.1). Catalysed by cystathionine gamma-lyase: METESE_38420.
* 5-Methyltetrahydrofolate <=> Tetrahydrofolate. 5-Methyltetrahydrofolate + L-Homocysteine <=> Tetrahydrofolate + L-Methionine (R00946, EC 2.1.1.13). Catalysed by 5-methyltetrahydrofolate--homocysteine methyltransferase: metH (METESE_02140); methionine synthase / methylenetetrahydrofolate reductase (NADH): metF-2 (METESE_02160).
* Tetrahydrofolate <=> 5,10-Methylenetetrahydrofolate. [Protein]-S8-aminomethyldihydrolipoyllysine + Tetrahydrofolate <=> Dihydrolipoylprotein + 5,10-Methylenetetrahydrofolate + Ammonia (R04125, EC 2.1.2.10). Catalysed by glycine cleavage system T protein (aminomethyltransferase): METESE_13340.
* 5,10-Methylenetetrahydrofolate => 5-Methyltetrahydrofolate. 5-Methyltetrahydrofolate + NAD+ <=> 5,10-Methylenetetrahydrofolate + NADH + H+ (R07168, EC 1.5.1.54). Catalysed by methionine synthase / methylenetetrahydrofolate reductase (NADH): metF-2.
* 5,10-Methenyltetrahydrofolate => Folinic acid. Folinic acid <=> 5,10-Methenyltetrahydrofolate + H2O (R02300, EC 2.1.2.10). Catalysed by glycine cleavage system T protein (aminomethyltransferase): METESE_13340.
* Folinic acid => 5,10-Methenyltetrahydrofolate. ATP + Folinic acid + H+ <=> ADP + Orthophosphate + 5,10-Methenyltetrahydrofolate (R02301, EC 6.3.3.2). Catalysed by 5-formyltetrahydrofolate cyclo-ligase: METESE_14480.
* 5,10-Methenyltetrahydrofolate => Tetrahydrofolate. 5'-Phosphoribosylglycinamide + 5,10-Methenyltetrahydrofolate + H2O <=> 5'-Phosphoribosyl-N-formylglycinamide + Tetrahydrofolate (R04326, EC 2.1.2.2). Catalysed by phosphoribosylglycinamide formyltransferase 1: purN (METESE_14420).
* 10-Formyltetrahydrofolate <=> Tetrahydrofolate. 10-Formyltetrahydrofolate + 5'-Phosphoribosylglycinamide <=> Tetrahydrofolate + 5'-Phosphoribosyl-N-formylglycinamide (R04325, EC 2.1.2.2). Catalysed by phosphoribosylglycinamide formyltransferase 1: purN.
* 10-Formyltetrahydrofolate <=> Tetrahydrofolate. 10-Formyltetrahydrofolate + 1-(5'-Phosphoribosyl)-5-amino-4-imidazolecarboxamide <=> Tetrahydrofolate + 1-(5'-Phosphoribosyl)-5-formamido-4-imidazolecarboxamide (R04560, EC 2.1.2.3). Catalysed by phosphoribosylaminoimidazolecarboxamide formyltransferase / IMP cyclohydrolase: purH (METESE_35850).

Other genes on the map:
* gcvPA (METESE_38340): putative glycine dehydrogenase (decarboxylating) subunit 1 [K00282; EC 1.4.4.2]
* gcvPB (METESE_38330): putative glycine dehydrogenase (decarboxylating) subunit 2 [K00283; EC 1.4.4.2]
* METESE_35790: dihydrolipoyl dehydrogenase [K00382; EC 1.8.1.4]
* gcvH (METESE_13350): glycine cleavage system H protein [K02437]

Name of this pathway: One carbon pool by folate - Mesoterricola sediminis
KEGG pathway msea00670
Class: Metabolism > Metabolism of cofactors and vitamins

Modules complete in this genome:
* Methionine degradation (M00035)
* Cysteine biosynthesis, homocysteine + serine => cysteine (M00338)
* Glycine cleavage system (M00621)
